Organism: Aspergillus bombycis. Proteins placed by automatic annotation (unreviewed entries).

Member: 2-methoxy-6-polyprenyl-1,4-benzoquinol methylase (EC 2.1.1.201). Genes: COQ5 (ABOM_005870, A0A1F8A0I5)
  a 2-methoxy-6-(all-trans-polyprenyl)benzene-1,4-diol + S-adenosyl-L-methionine = a 5-methoxy-2-methyl-3-(all-trans-polyprenyl)benzene-1,4-diol + S-adenosyl-L-homocysteine + H(+) [RHEA:28286]
Member: 3-demethylubiquinol 3-O-methyltransferase (EC 2.1.1.64); polyprenyldihydroxybenzoate methyltransferase (EC 2.1.1.114). Genes: COQ3 (ABOM_009228, A0A1F7ZUJ5)
  a 3-demethylubiquinol + S-adenosyl-L-methionine = a ubiquinol + S-adenosyl-L-homocysteine + H(+) [RHEA:44380]
  a 3-demethylubiquinone + S-adenosyl-L-methionine = a ubiquinone + S-adenosyl-L-homocysteine [RHEA:81215]
  a 3,4-dihydroxy-5-(all-trans-polyprenyl)benzoate + S-adenosyl-L-methionine = a 4-hydroxy-3-methoxy-5-(all-trans-polyprenyl)benzoate + S-adenosyl-L-homocysteine + H(+) [RHEA:44452]
Member: 3-demethoxyubiquinol 3-hydroxylase (EC 1.14.99.60). Genes: COQ7 (ABOM_009568, A0A1F7ZP55)
  a 5-methoxy-2-methyl-3-(all-trans-polyprenyl)benzene-1,4-diol + AH2 + O2 = a 3-demethylubiquinol + A + H2O [RHEA:50908]
Member: 4-hydroxy-3-methoxy-5-polyprenylbenzoate decarboxylase (EC 4.1.1.130). Genes: COQ4 (ABOM_005250, A0A1F8A2I4)
  a 4-hydroxy-3-methoxy-5-(all-trans-polyprenyl)benzoate + H(+) = a 2-methoxy-6-(all-trans-polyprenyl)phenol + CO2 [RHEA:81179]
Member: 2-methoxy-6-polyprenylphenol 4-hydroxylase (EC 1.14.15.46); 4-hydroxy-3-polyprenylbenzoate 5-hydroxylase (EC 1.14.15.45). Genes: COQ6 (ABOM_004456, A0A1F8A5H0)
  a 2-methoxy-6-(all-trans-polyprenyl)phenol + 2 reduced [2Fe-2S]-[ferredoxin] + O2 + 2 H(+) = a 2-methoxy-6-(all-trans-polyprenyl)benzene-1,4-diol + 2 oxidized [2Fe-2S]-[ferredoxin] + H2O [RHEA:81183]
  a 4-hydroxy-3-(all-trans-polyprenyl)benzoate + 2 reduced [2Fe-2S]-[ferredoxin] + O2 + 2 H(+) = a 3,4-dihydroxy-5-(all-trans-polyprenyl)benzoate + 2 oxidized [2Fe-2S]-[ferredoxin] + H2O [RHEA:81195]
Other members. Genes: ABOM_012154 (A0A1F7ZIG8)

Pathway: ubiquinone biosynthesis (cofactor biosynthesis) in Aspergillus bombycis.
